MapMan bin: Photosynthesis > calvin cycle > fructose-1,6-bisphosphatase
Species: Triticum dicoccoides
Database: MapMan bin assignment (PLAZA 5.0)
Identifier: 1.2.6
Parent bin: Photosynthesis > calvin cycle

Genes assigned to this bin (2):
- LOC119290869 (fructose-1,6-bisphosphatase, chloroplastic-like)
- TRIDC4AG012650
